Organism: Methanohalophilus portucalensis FDF-1. Proteins placed by automatic annotation (unreviewed entries).

Member: [trimethylamine--corrinoid protein] Co-methyltransferase (EC 2.1.1.250). Genes: SAMN06264941_1241 (A0A1X7NLV3)
  Co(I)-[trimethylamine-specific corrinoid protein] + trimethylamine + H(+) = methyl-Co(III)-[trimethylamine-specific corrinoid protein] + dimethylamine [RHEA:39287]

Pathway: methanogenesis from trimethylamine (one-carbon metabolism) in Methanohalophilus portucalensis FDF-1.
